# Chromatin organisation > chromatin structure > structure modulation

Organism: Trochodendron aralioides
Source: MapMan bin assignment (PLAZA 5.0)

Chromatin organisation > chromatin structure > structure modulation > regulatory factor (DEK) (7):
- TAR365G0374
- TAR371G0816
- TAR622G1215
- TAR624G0053
- TAR626G0122
- TAR629G2834
- TAR629G3254

Identifier: 12.1.4
Parent bin: Chromatin organisation > chromatin structure
Child terms with annotated genes: Chromatin organisation > chromatin structure > structure modulation > regulatory factor (DEK) (7)
